Enterobacterial common antigen biosynthesis in Scandinavium goeteborgense

Class: Bacterial outer membrane biogenesis. Proteins placed by automatic annotation (unreviewed entries).

Member: dTDP-4-amino-4,6-dideoxygalactose transaminase (EC 2.6.1.59). Genes: wecE (EC847_13026, A0A4R6DTS7)
  dTDP-4-amino-4,6-dideoxy-alpha-D-galactose + 2-oxoglutarate = dTDP-4-dehydro-6-deoxy-alpha-D-glucose + L-glutamate [RHEA:10368]
Member: UDP-N-acetylglucosamine 2-epimerase (non-hydrolyzing) (EC 5.1.3.14). Genes: wecB (EC847_13021, A0A4R6DRT7)
  UDP-N-acetyl-alpha-D-glucosamine = UDP-N-acetyl-alpha-D-mannosamine [RHEA:17213]
Member: UDP-N-acetyl-D-mannosamine dehydrogenase (EC 1.1.1.336). Genes: wecC (EC847_13022, A0A4R6DSS1)
  UDP-N-acetyl-alpha-D-mannosamine + 2 NAD(+) + H2O = UDP-N-acetyl-alpha-D-mannosaminouronate + 2 NADH + 3 H(+) [RHEA:25780]
Member: UDP-N-acetylglucosamine--undecaprenyl-phosphate N-acetylglucosaminephosphotransferase (EC 2.7.8.33). Genes: wecA (EC847_13019, A0A4R6DRG7)
  di-trans,octa-cis-undecaprenyl phosphate + UDP-N-acetyl-alpha-D-glucosamine = N-acetyl-alpha-D-glucosaminyl-di-trans,octa-cis-undecaprenyl diphosphate + UMP [RHEA:28090]
Member: lipopolysaccharide N-acetylmannosaminouronosyltransferase (EC 2.4.1.180). Genes: wecG (EC847_13030, A0A4V3BLQ3)
  UDP-N-acetyl-alpha-D-mannosaminouronate + N-acetyl-alpha-D-glucosaminyl-di-trans,octa-cis-undecaprenyl diphosphate = beta-D-ManNAcA-(1->4)-alpha-D-GlcNAc-di-trans,octa-cis-undecaprenyl diphosphate + UDP + H(+) [RHEA:28366]
Member: TDP-N-acetylfucosamine:lipid II N-acetylfucosaminyltransferase (EC 2.4.1.325). Genes: wecF (EC847_13028, A0A4R6DRK4)
  beta-D-ManNAcA-(1->4)-alpha-D-GlcNAc-di-trans,octa-cis-undecaprenyl diphosphate + dTDP-4-acetamido-4,6-dideoxy-alpha-D-galactose = alpha-D-FucNAc4-(1->4)-beta-D-ManNAcA-(1->4)-D-GlcNAc-undecaprenyl diphosphate + dTDP + H(+) [RHEA:28759]
Member: dTDP-4-amino-4,6-dideoxy-D-galactose acyltransferase (EC 2.3.1.210). Genes: wecD (EC847_13025, A0A4R6DRN1)
  dTDP-4-amino-4,6-dideoxy-alpha-D-galactose + acetyl-CoA = dTDP-4-acetamido-4,6-dideoxy-alpha-D-galactose + CoA + H(+) [RHEA:34443]
Other members. Genes: wzyE (EC847_13029, A0A4R6DRH6), wzxE (EC847_13027, A0A4R6DSZ3), wecH (EC847_10994, A0A4R6EG61), wzzE (EC847_13020, A0A4V3BLR5)
